Purine nucleoside salvage in Melopsittacus undulatus

Class: Purine metabolism. Proteins placed by automatic annotation (unreviewed entries).

Member: purine-nucleoside phosphorylase (EC 2.4.2.1). Genes: ENSMUNG00000014995.2 (A0A8C6NFK6)
  inosine + phosphate = alpha-D-ribose 1-phosphate + hypoxanthine [RHEA:27646]
  guanosine + phosphate = alpha-D-ribose 1-phosphate + guanine [RHEA:13233]
  2'-deoxyguanosine + phosphate = 2-deoxy-alpha-D-ribose 1-phosphate + guanine [RHEA:27738]
  2'-deoxyinosine + phosphate = 2-deoxy-alpha-D-ribose 1-phosphate + hypoxanthine [RHEA:27750]
